Nucleotide metabolism > deoxynucleotides > catabolism > deoxyuridine triphosphatase (DUT)
Lolium perenne, MapMan bin assignment (PLAZA 5.0)

Identifier: 6.3.3.2
Parent bin: Nucleotide metabolism > deoxynucleotides > catabolism

Genes assigned to this bin (1):
- V3.Lp_chr2_0G22450
